Butanoate metabolism in Porphyromonas endodontalis ATCC 35406
Subsystem of AGORA2 Porphyromonas endodontalis ATCC 35406, a genome-scale metabolic model of Porphyromonas endodontalis ATCC 35406, version 2.01. It holds 13 reactions and 8 genes.
Reactions are grouped by the subsystem they have in other AGORA2 strains.

reaction | equation | compartment | EC | gene rule | PMID
4HBNOX: 4-Hydroxybutanoate:NAD+ oxidoreductase | 4-Hydroxybutanoate + NAD+ <=> H+ + NADH + Succinic semialdehyde | cytoplasm | 1.1.1.61 | g.2242.peg.1715 | -
SSALxr: succinate-semialdehyde dehydrogenase (NAD), reversible | H2O + NAD+ + Succinic semialdehyde <=> 2 H+ + NADH + Succinate | cytoplasm | 1.2.1.16, 1.2.1.24 | - | -
SSALyr: succinate-semialdehyde dehydrogenase (NADP), reversible | H2O + NADP+ + Succinic semialdehyde <=> 2 H+ + NADPH + Succinate | cytoplasm | 1.2.1.16 | - | -
3BTCOAI: Vinylacetyl-CoA delta3-delta2-isomerase | 3-Butenoyl-CoA <=> crotonoyl-CoA(4-) | cytoplasm | 5.3.3.3 | g.2242.peg.1347 | -
ACOAD1i: acyl-CoA dehydrogenase (butanoyl-CoA) | crotonoyl-CoA(4-) + H+ + NADH => Butanoyl-CoA + NAD+ | cytoplasm | - | g.2242.peg.818 | -
BCOAACT: butyrate---acetoacetate CoA-transferase | Acetoacetate + Butanoyl-CoA <=> Acetoacetyl-CoA + Butyrate | cytoplasm | 2.8.3.9 | g.2242.peg.565 or g.2242.peg.942 | -
PHPB2i: acetoacetyl-CoA reductase reversible | Acetoacetyl-CoA + H+ + NADPH => (S)-3-hydroxybutanoyl-CoA(4-) + NADP+ | cytoplasm | - | g.2242.peg.797 or g.2242.peg.797 | -
BTCOAACCOAT: Butyryl-CoA:acetate CoA-transferase | Acetate + Butanoyl-CoA => Acetyl-CoA + Butyrate | cytoplasm | 2.8.3.8 | - | -
5A3OHEXCLE: 3-keto-5-aminohexanoate cleavage enzyme | 3-keto-5-aminohexanoate + Acetyl-CoA => L-3-Aminobutyryl-CoA + Acetoacetate | cytoplasm | - | - | -
ACCOAT: acetyl-CoA: 4-hydroxybutanoate CoA transferase | 4-Hydroxybutanoate + Acetyl-CoA <=> 4-Hydroxybutyryl-CoA + Acetate | cytoplasm | 2.8.3.- | g.2242.peg.1005 or g.2242.peg.1687 | -
3HBCD: 3-hydroxybutyryl-CoA dehydratase | 4-Hydroxybutyryl-CoA <=> 3-Butenoyl-CoA + H2O | cytoplasm | 4.2.1.55 | g.2242.peg.1347 | -
BTCOADH: Conversion of crotonoyl-CoA to butyryl-CoA by Bcd-Etf complex | crotonoyl-CoA(4-) + Oxidized ferredoxin + 2 H+ + 2 NADH <=> Butanoyl-CoA + Reduced ferredoxin + 2 NAD+ | cytoplasm | - | - | -
FDNADOX_Hpp: Ferredoxin:NAD oxidoreductase, generating a proton motive force, periplasmatic | Reduced ferredoxin [cytoplasm] + NAD+ [cytoplasm] <=> Oxidized ferredoxin [cytoplasm] + H+ [periplasm] + NADH [cytoplasm] | several | - | - | -